MapMan bin: External stimuli response > pathogen > defense mechanisms > systemic acquired resistance (SAR) > pipecolic acid metabolism > pipecolate oxidase (SOX)
Species: Lupinus albus
Database: MapMan bin assignment (PLAZA 5.0)
Identifier: 26.9.3.1.5.4
Parent bin: External stimuli response > pathogen > defense mechanisms > systemic acquired resistance (SAR) > pipecolic acid metabolism

Genes assigned to this bin (2):
- Lalb_Chr11g0064181
- Lalb_Chr23g0269171
